Path2Models BMID000000142314: Arginine and proline metabolism
Organism: Candidatus Methylomirabilis oxyfera
26 reactions and 18 genes.
The model assigns no subsystems; reactions are grouped by the KEGG pathway of their KEGG reaction, so a group may be only a fragment of its pathway. Arrows are two-way because the pipeline did not curate directions.

1. 2-(Nomega-L-arginino)succinate arginine-lyase (fumarate-forming) (MNXR782_i), EC 4.3.2.1
   L-argininium(1+) + fumarate(2-) ⇌ (N(omega)-L-arginino)succinate(1-)  (intracellular)
   Genes: DAMO_0086

2. L-Citrulline:L-aspartate ligase (AMP-forming) (MNXR783_i), EC 6.3.4.5
   H(+) + diphosphate(3-) + AMP + (N(omega)-L-arginino)succinate(1-) ⇌ L-citrulline zwitterion + ATP + L-aspartate(1-)  (intracellular)
   Genes: DAMO_0085

3. Carbamoyl-phosphate:L-ornithine carbamoyltransferase (MNXR3940_i), EC 2.1.3.3
   H(+) + L-citrulline zwitterion + phosphate ⇌ L-ornithinium(1+) + carbamoyl phosphate(2-)  (intracellular)
   Genes: DAMO_0075

4. N2-Acetyl-L-ornithine:L-glutamate N-acetyltransferase (MNXR33559_i), EC 2.3.1.35
   L-ornithinium(1+) + N-acetyl-L-glutamate(2-) ⇌ N(2)-acetyl-L-ornithine zwitterion + L-glutamate  (intracellular)
   Genes: DAMO_0669

5. N2-Acetyl-L-ornithine amidohydrolase (MNXR437_i), EC 3.5.1.14, 3.5.1.16
   H2O + N(2)-acetyl-L-ornithine zwitterion ⇌ L-ornithinium(1+) + acetate  (intracellular)
   Genes: DAMO_0669

6. L-glutamate:NAD+ oxidoreductase (deaminating) (MNXR32818_i), EC 1.4.1.2, 1.4.1.3, 1.4.1.4
   H2O + NAD(+) + L-glutamate ⇌ H(+) + NADH(2-) + NH4(+) + 2-oxoglutarate  (intracellular)
   Genes: DAMO_2187 or DAMO_0866 or DAMO_1388 or DAMO_2587

7. L-Glutamate:NADP+ oxidoreductase (deaminating) (MNXR33333_i), EC 1.4.1.13, 1.4.1.2, 1.4.1.3, 1.4.1.4
   H2O + NADP(+) + L-glutamate ⇌ H(+) + NH4(+) + 2-oxoglutarate + NADPH  (intracellular)
   Genes: DAMO_2187 or DAMO_0866 or DAMO_1388 or DAMO_2587

8. L-erythro-4-hydroxyglutamate:2-oxoglutarate aminotransferase (MNXR59766_i), EC 2.6.1.1, 2.6.1.23
   2-oxoglutarate + 4-hydroxy-L-glutamate(1-) ⇌ L-glutamate + D-4-hydroxy-2-oxoglutarate  (intracellular)
   Genes: DAMO_1388

9. D-Aspartate:2-oxoglutarate aminotransferase (MNXR59767_i), EC 2.6.1.21
   4-hydroxy-L-glutamate(1-) + oxaloacetate ⇌ D-4-hydroxy-2-oxoglutarate + D-aspartate(1-)  (intracellular)
   Genes: DAMO_1388

10. L-Glutamate:ammonia ligase (ADP-forming) (MNXR32767_i), EC 6.3.1.2
   H(+) + L-glutamine zwitterion + ADP + phosphate ⇌ NH4(+) + ATP + L-glutamate  (intracellular)
   Genes: DAMO_1055

11. acetyl-CoA:L-glutamate N-acetyltransferase (MNXR30582_i), EC 2.1.4.1, 2.3.1.1
   H(+) + CoA + N-acetyl-L-glutamate(2-) ⇌ acetyl-CoA(4-) + L-glutamate  (intracellular)
   Genes: DAMO_0669 or DAMO_1515

12. ATP:L-glutamate 5-phosphotransferase (MNXR32778_i), EC 2.7.2.11
   ATP + L-glutamate ⇌ L-gamma-glutamyl phosphate(2-) + ADP  (intracellular)
   Genes: DAMO_0331

13. L-glutamate-5-semialdehyde:NADP+ 5-oxidoreductase (phosphorylating) (MNXR2454_i), EC 1.2.1.41
   H(+) + L-gamma-glutamyl phosphate(2-) + NADPH ⇌ L-glutamic 5-semialdehyde zwitterion + NADP(+) + phosphate  (intracellular)
   Genes: DAMO_0332

14. N-acetyl-L-glutamate-5-semialdehyde:NADP+ 5-oxidoreductase (phosphrylating) (MNXR571_i), EC 1.2.1.38
   H(+) + N-acetyl-L-gamma-glutamyl phosphate(3-) + NADPH ⇌ 2-acetamido-5-oxopentanoate + NADP(+) + phosphate  (intracellular)
   Genes: DAMO_0668

15. L-Proline:NADP+ 5-oxidoreductase (MNXR55820_i), EC 1.5.1.2
   2 H(+) + (S)-1-pyrroline-5-carboxylate + NADPH ⇌ L-proline + NADP(+)  (intracellular)
   Genes: DAMO_2976

16. trans-4-Hydroxy-L-proline:NADP+ 5-oxidoreductase (MNXR3012_i), EC 1.5.1.12, 1.5.1.2
   H(+) + H(+) + NADPH + 1-pyrroline-3-hydroxy-5-carboxylate ⇌ NADP(+) + trans-4-hydroxy-L-proline zwitterion  (intracellular)
   Genes: DAMO_2976

17. trans-4-Hydroxy-L-proline:NAD+ 5-oxidoreductase (MNXR3011_i), EC 1.5.1.12, 1.5.1.2
   H(+) + H(+) + NADH(2-) + 1-pyrroline-3-hydroxy-5-carboxylate ⇌ NAD(+) + trans-4-hydroxy-L-proline zwitterion  (intracellular)
   Genes: DAMO_2976

18. trans-4-Hydroxy-L-proline:(acceptor) oxidoreductase (MNXR59472_i), EC 1.5.-.-, 1.5.1.12, 1.5.99.8
   H(+) + FADH2 + 1-pyrroline-3-hydroxy-5-carboxylate ⇌ trans-4-hydroxy-L-proline zwitterion + FAD  (intracellular)
   Genes: DAMO_2976

19. L-Proline:NAD+ 5-oxidoreductase (MNXR4062_i), EC 1.5.1.2, 1.5.99.8
   H(+) + H(+) + NADH(2-) + (S)-1-pyrroline-5-carboxylate ⇌ L-proline + NAD(+)  (intracellular)
   Genes: DAMO_2976

20. L-proline:(acceptor) oxidoreductase (MNXR56693_i), EC 1.5.99.8
   H(+) + AH2 + (S)-1-pyrroline-5-carboxylate ⇌ L-proline + an oxidized electron acceptor  (intracellular)
   Genes: DAMO_2976

21. L-Glutamine amidohydrolase (MNXR32746_i), EC 1.4.1.13, 1.4.7.1, 3.5.1.2, 3.5.1.38, 4.3.3.6, 6.3.5.4, 6.3.5.5
   H2O + L-glutamine zwitterion ⇌ NH4(+) + L-glutamate  (intracellular)
   Genes: DAMO_1055

22. N-Carbamoylputrescine amidohydrolase (MNXR6619_i), EC 3.5.1.53
   2 H(+) + N-carbamoylputrescinium(1+) + H2O ⇌ putrescine + CO(2) + NH4(+)  (intracellular)
   Genes: DAMO_0686

23. S-adenosyl-L-methionine carboxy-lyase [(5-deoxy-5-adenosyl)(3-aminopropyl)methylsulfonium-forming] (MNXR484_i), EC 4.1.1.50
   H(+) + S-adenosyl-L-methionine ⇌ CO(2) + S-adenosylmethioninaminium  (intracellular)
   Genes: DAMO_0052

24. S-adenosylmethioninamine:putrescine 3-aminopropyltransferase (MNXR4892_i), EC 2.5.1.16
   H(+) + spermidine(3+) + 5'-S-methyl-5'-thioadenosine ⇌ putrescine + S-adenosylmethioninaminium  (intracellular)
   Genes: DAMO_0053

25. S-adenosylmethioninamine:spermidine 3-aminopropyltransferase (MNXR4895_i), EC 2.5.1.16, 2.5.1.22
   H(+) + 5'-S-methyl-5'-thioadenosine + spermine(4+) ⇌ spermidine(3+) + S-adenosylmethioninaminium  (intracellular)
   Genes: DAMO_0053

26. ATP:N-acetyl-L-glutamate 5-phosphotransferase (MNXR382_i), EC 2.7.2.8
   ATP + N-acetyl-L-glutamate(2-) ⇌ N-acetyl-L-gamma-glutamyl phosphate(3-) + ADP  (intracellular)
   Genes: DAMO_0073

Genes: DAMO_0085, DAMO_0086, DAMO_2187, DAMO_0866, DAMO_1388, DAMO_2587, DAMO_1055, DAMO_0053, DAMO_0052, DAMO_0075, DAMO_0669, DAMO_1515, DAMO_0073, DAMO_0668, DAMO_2976, DAMO_0686, DAMO_0331, DAMO_0332